Organism: Allorhodopirellula solitaria. Proteins placed by automatic annotation (unreviewed entries).

Sub-pathway: D-ribose 5-phosphate from beta-D-ribopyranose
Step 2 of 2: ribokinase (EC 2.7.1.15). Genes: rbsK (CA85_42030, A0A5C5X0Q5)
  D-ribose + ATP = D-ribose 5-phosphate + ADP + H(+) [RHEA:13697]

Pathway: D-ribose degradation (carbohydrate metabolism) in Allorhodopirellula solitaria.
